Hexose metabolism in Vibrio vulnificus CMCP6

Class: Carbohydrate metabolism. Proteins placed by automatic annotation (unreviewed entries).

Member: aldose 1-epimerase (EC 5.1.3.3). Genes: galM (VV1_1773, A0A3Q0L4C4)
  alpha-D-glucose = beta-D-glucose [RHEA:10264]
